# Penicillin and cephalosporin biosynthesis - Sphingomonas aliaeris
KEGG pathway sari00311
Organism: Sphingomonas aliaeris (Prokaryotes > Bacteria > Alphaproteobacteria > Sphingomonas)
Genes are placed on KEGG's reference pathway by orthology. The organism may not use every step.
Class: Metabolism > Biosynthesis of other secondary metabolites

Penicillins (Penams) and cephalosporins (cephems) are beta-lactam antibiotics containing 6-aminopenicillanate (6-APA) and 7-aminocephalosporanate (7-ACA) nuclei, respectively. 6-APA and 7-ACA are key intermediates for a variety of semisynthetic penicillin and cephalosporin derivatives. Penicillins are produced only by fungi, while cephalosporins (including cephamycins) are produced by fungi and bacteria. Both antibiotics are synthesized from L-2-aminoadipate, L-cysteine and L-valine through a common pathway. It starts with the condensation of these three amino acids by the non-ribosomal peptide synthetase to form the tripeptide delta-(L-2-aminoadipyl)-L-cysteinyl-D-valine (ACV). The linear ACV tripeptide is then converted to bicyclic isopenicillin N by isopenicillin N synthase, in which the beta-lactam ring is formed. Isopenicillin N is the branch point of penicillin and cephalosporin pathways.

Reactions
- Penicillin => 6-Aminopenicillanate. Penicillin + H2O <=> Carboxylate + 6-Aminopenicillanate (R02170, EC 3.5.1.11). Catalysed by penicillin G amidase: H5J25_02615.
- Penicillin => Penicilloic acid. Penicillin + H2O <=> Penicilloic acid (R06363, EC 3.5.2.6). Catalysed by beta-lactamase class A: H5J25_17990.
